Methylamine degradation in Pontibacter mangrovi

Class: One-carbon metabolism. Proteins placed by automatic annotation (unreviewed entries).

Other members. Genes: FJM65_17735 (A0A501VZI6)
